A KEGG organism pathway
Organism: Dipodomys merriami (Merriam's kangaroo rat) (Eukaryotes > Animals > Mammals > Rodents)
Derived from the reference map by orthology, which does not show that the pathway is active here.
Only part of this genome's gene assignments is listed here.

## Reaction sequence 1 (genes listed for only part of it)
(1) Glycine => 5-Aminolevulinate. Succinyl-CoA + Glycine <=> 5-Aminolevulinate + CoA + CO2 (R00830, EC 2.3.1.37). Catalysed by 5-aminolevulinate synthase: 138815959.
(2) 5-Aminolevulinate => Porphobilinogen. 2 5-Aminolevulinate <=> Porphobilinogen + 2 H2O (R00036, EC 4.2.1.24). Catalysed by porphobilinogen synthase: Alad (138820358), 138820451.
(3) Porphobilinogen => Hydroxymethylbilane. Reaction R00084.
(4) Hydroxymethylbilane => Uroporphyrinogen III. Hydroxymethylbilane <=> Uroporphyrinogen III + H2O (R03165, EC 4.2.1.75). Catalysed by uroporphyrinogen-III synthase: 138803981.
(5) Uroporphyrinogen III => Coproporphyrinogen III. Reaction R03197.
(6) Coproporphyrinogen III => Protoporphyrinogen IX. Coproporphyrinogen III + Oxygen <=> Protoporphyrinogen IX + 2 CO2 + 2 H2O (R03220, EC 1.3.3.3). Catalysed by coproporphyrinogen III oxidase: Cpox (138832418).
(7) Protoporphyrinogen IX => Protoporphyrin. Protoporphyrinogen IX + 3 Oxygen <=> Protoporphyrin + 3 Hydrogen peroxide (R03222, EC 1.3.3.4). Catalysed by protoporphyrinogen/coproporphyrinogen III oxidase: Ppox (138812213).
(8) Protoporphyrin => Heme. Protoporphyrin + Fe2+ <=> Heme + 2 H+ (R00310, EC 4.98.1.1). Catalysed by protoporphyrin/coproporphyrin ferrochelatase: Fech (138831969).

## Further reactions
  L-Glutamate => L-Glutamyl-tRNA(Glu). tRNA(Glu) + L-Glutamate + ATP <=> L-Glutamyl-tRNA(Glu) + Diphosphate + AMP (R05578, EC 6.1.1.17). Catalysed by glutamyl-tRNA synthetase: Ears2 (138815058); bifunctional glutamyl/prolyl-tRNA synthetase: 138811960, Eprs1 (138827277).
  Coproporphyrinogen III => Coproporphyrin III. Coproporphyrinogen III + 3 Oxygen <=> Coproporphyrin III + 3 Hydrogen peroxide (R04178, EC 1.3.3.15). Catalysed by protoporphyrinogen/coproporphyrinogen III oxidase: Ppox.
  Coproporphyrin III => Fe-coproporphyrin III. Fe-coproporphyrin III + 2 H+ <=> Coproporphyrin III + Fe2+ (R11329, EC 4.99.1.9). Catalysed by protoporphyrin/coproporphyrin ferrochelatase: Fech.
  Heme <=> Biliverdin + Fe2+. Heme + 3 [Reduced NADPH---hemoprotein reductase] + 3 Oxygen <=> Biliverdin + CO + Fe2+ + 3 [Oxidized NADPH---hemoprotein reductase] + 3 H2O (R00311, EC 1.14.14.18). Catalysed by heme oxygenase 1: 138811908, Hmox1 (138821951).
  Fe2+ => Fe3+. Oxygen + 4 Fe2+ + 4 H+ <=> 4 Fe3+ + 2 H2O (R00078, EC 1.16.3.1). Catalysed by ferritin light chain: Ftl (138812813); hephaestin: Hephl1 (138804994), Heph (138840254); frataxin: Fxn (138836979).
  Bilirubin => Bilirubin beta-diglucuronide. 2 UDP-glucuronate + Bilirubin <=> 2 UDP + Bilirubin beta-diglucuronide (R02389, EC 2.4.1.17). Catalysed by glucuronosyltransferase: 138820565, 138820870, 138820876, 138821019.
  Bilirubin beta-diglucuronide => D-Urobilinogen. Bilirubin beta-diglucuronide + 2 H2O + 3 Reduced acceptor <=> D-Urobilinogen + 2 D-Glucuronate + 3 Acceptor (R04979, EC 3.2.1.31). Catalysed by beta-glucuronidase: Gusb (138836922).
  Heme => Cytochrome c. Cytochrome c <=> Apocytochrome c + Heme (R02480, EC 4.4.1.17). Catalysed by cytochrome c heme-lyase: Hccs (138840500).
  Heme O => Heme A. Heme O + H2O + 2 Acceptor <=> Heme A + 2 Reduced acceptor (R07412, EC 1.17.99.9). Catalysed by heme a synthase: Cox15 (138809151), 138826209.

Name of this pathway: Porphyrin metabolism - Dipodomys merriami (Merriam's kangaroo rat)
KEGG pathway dmer00860
Class: Metabolism > Metabolism of cofactors and vitamins

## Modules complete in this genome
  Heme biosynthesis, animals and fungi, glycine => heme (M00868)
